Pathway: Riboflavin metabolism - Cherax quadricarinatus (Australian red claw crayfish)
KEGG pathway cqd00740
Organism: Cherax quadricarinatus (Australian red claw crayfish) (Eukaryotes > Animals > other Arthropods > Crustaceans)
Projected from a reference pathway through KEGG orthologs, so not all of it need apply to this organism.
Class: Metabolism > Metabolism of cofactors and vitamins

Reactions
FMN => FAD. ATP + FMN <=> Diphosphate + FAD (R00161, EC 2.7.7.2). Catalysed by FAD synthetase: 128695614.
FMN => Riboflavin. FMN + H2O <=> Riboflavin + Orthophosphate (R00548, EC 3.1.3.2). Catalysed by low molecular weight phosphotyrosine protein phosphatase: 128684562; lysosomal acid phosphatase: Acph-1 (128686397).
FAD => FMN. FAD + H2O <=> AMP + FMN (R00160, EC 3.6.1.9). Catalysed by ectonucleotide pyrophosphatase/phosphodiesterase family member 1/3: 128685186, 128694126, 128702469.
